Multi-process regulation > Programmed Cell Death (PCD) system > suppressor (BI-1)
Oryza sativa Japonica Group, MapMan bin assignment (MapMan store resource 541)

Identifier: 27.2.3
Parent bin: Multi-process regulation > Programmed Cell Death (PCD) system

Genes assigned to this bin (1):
- LOC4328149 (bax inhibitor 1-like)
